Organism: Criibacterium bergeronii. Proteins placed by automatic annotation (unreviewed entries).

Member. Genes: BBG48_003610 (A0A371IMI7)
  butanoate + acetyl-CoA = butanoyl-CoA + acetate [RHEA:30071]
Other members. Genes: BBG48_007510 (A0A371IKA4)

Pathway: butanoate metabolism (lipid metabolism) in Criibacterium bergeronii.
